CTP biosynthesis via salvage pathway in Musa balbisiana

Class: Pyrimidine metabolism. Proteins placed by automatic annotation (unreviewed entries).

Sub-pathway: CTP from cytidine
Step 1 of 3: uridine/cytidine kinase (EC 2.7.1.48). Genes: C4D60_Mb05t26860 (A0A4S8JZ36)
  cytidine + ATP = CMP + ADP + H(+) [RHEA:24674]
  uridine + ATP = UMP + ADP + H(+) [RHEA:16825]
